Glycerolipid metabolism in Oryzias sinensis

Class: Lipid metabolism. Proteins placed by automatic annotation (unreviewed entries).

Member: diacylglycerol kinase (ATP) (EC 2.7.1.107). Genes: ENSOSIG00000006245.1 (A0A8C7X9M1), ENSOSIG00000006411.1 (A0A8C7XTR7), ENSOSIG00000019021.1 (A0A8C7ZFN8)
  a 1,2-diacyl-sn-glycerol + ATP = a 1,2-diacyl-sn-glycero-3-phosphate + ADP + H(+) [RHEA:10272]
  1,2-di-(9Z-octadecenoyl)-sn-glycerol + ATP = 1,2-di-(9Z-octadecenoyl)-sn-glycero-3-phosphate + ADP + H(+) [RHEA:40327]
Member: diacylglycerol kinase (ATP) (EC 2.7.1.107); acylglycerol kinase (EC 2.7.1.94); ceramide kinase (EC 2.7.1.138). Genes: ENSOSIG00000015586.1 (A0A8C7YMP1)
  a 1,2-diacyl-sn-glycerol + ATP = a 1,2-diacyl-sn-glycero-3-phosphate + ADP + H(+) [RHEA:10272]
  1,2-di-(9Z-octadecenoyl)-sn-glycerol + ATP = 1,2-di-(9Z-octadecenoyl)-sn-glycero-3-phosphate + ADP + H(+) [RHEA:40327]
  a 1-acyl-sn-glycerol + ATP = a 1-acyl-sn-glycero-3-phosphate + ADP + H(+) [RHEA:33747]
  1-(5Z,8Z,11Z,14Z-eicosatetraenoyl)-sn-glycerol + ATP = 1-(5Z,8Z,11Z,14Z-eicosatetraenoyl)-sn-glycero-3-phosphate + ADP + H(+) [RHEA:43328]
  a monoacylglycerol + ATP = a monoacyl-sn-glycero-3-phosphate + ADP + H(+) [RHEA:19293]
  an N-acylsphing-4-enine + ATP = an N-acylsphing-4-enine 1-phosphate + ADP + H(+) [RHEA:17929]
  a 2-acylglycerol + ATP = a 2-acyl-sn-glycerol 3-phosphate + ADP + H(+) [RHEA:39847]
  1-hexadecanoyl-sn-glycerol + ATP = 1-hexadecanoyl-sn-glycero-3-phosphate + ADP + H(+) [RHEA:43308]
  N-(hexanoyl)sphing-4-enine + ATP = N-hexanoylsphing-4-enine 1-phosphate + ADP + H(+) [RHEA:43312]
  2-(5Z,8Z,11Z,14Z-eicosatetraenoyl)-glycerol + ATP = 2-(5Z,8Z,11Z,14Z-eicosatetraenoyl)-sn-glycero-3-phosphate + ADP + H(+) [RHEA:43316]
  1-(9Z-octadecenoyl)-sn-glycerol + ATP = 1-(9Z-octadecenoyl)-sn-glycero-3-phosphate + ADP + H(+) [RHEA:41079]
Member: diacylglycerol kinase (ATP) (EC 2.7.1.107); acylglycerol kinase (EC 2.7.1.94); ceramide kinase (EC 2.7.1.138). Genes: ENSOSIG00000015586.1 (A0A8C8DUR0)
  a 1,2-diacyl-sn-glycerol + ATP = a 1,2-diacyl-sn-glycero-3-phosphate + ADP + H(+) [RHEA:10272]
  1,2-di-(9Z-octadecenoyl)-sn-glycerol + ATP = 1,2-di-(9Z-octadecenoyl)-sn-glycero-3-phosphate + ADP + H(+) [RHEA:40327]
  a 2-acylglycerol + ATP = a 2-acyl-sn-glycerol 3-phosphate + ADP + H(+) [RHEA:39847]
  1-(9Z-octadecenoyl)-sn-glycerol + ATP = 1-(9Z-octadecenoyl)-sn-glycero-3-phosphate + ADP + H(+) [RHEA:41079]
  a 1-acyl-sn-glycerol + ATP = a 1-acyl-sn-glycero-3-phosphate + ADP + H(+) [RHEA:33747]
  1-(5Z,8Z,11Z,14Z-eicosatetraenoyl)-sn-glycerol + ATP = 1-(5Z,8Z,11Z,14Z-eicosatetraenoyl)-sn-glycero-3-phosphate + ADP + H(+) [RHEA:43328]
  1-hexadecanoyl-sn-glycerol + ATP = 1-hexadecanoyl-sn-glycero-3-phosphate + ADP + H(+) [RHEA:43308]
  N-(hexanoyl)sphing-4-enine + ATP = N-hexanoylsphing-4-enine 1-phosphate + ADP + H(+) [RHEA:43312]
  2-(5Z,8Z,11Z,14Z-eicosatetraenoyl)-glycerol + ATP = 2-(5Z,8Z,11Z,14Z-eicosatetraenoyl)-sn-glycero-3-phosphate + ADP + H(+) [RHEA:43316]
  a monoacylglycerol + ATP = a monoacyl-sn-glycero-3-phosphate + ADP + H(+) [RHEA:19293]
  an N-acylsphing-4-enine + ATP = an N-acylsphing-4-enine 1-phosphate + ADP + H(+) [RHEA:17929]
Member: diacylglycerol kinase (ATP) (EC 2.7.1.107). Genes: ENSOSIG00000016314.1 (A0A8C7YW18)
  a 1,2-diacyl-sn-glycerol + ATP = a 1,2-diacyl-sn-glycero-3-phosphate + ADP + H(+) [RHEA:10272]
  1,2-di-(9Z-octadecenoyl)-sn-glycerol + ATP = 1,2-di-(9Z-octadecenoyl)-sn-glycero-3-phosphate + ADP + H(+) [RHEA:40327]
  1-octadecanoyl-2-(5Z,8Z,11Z,14Z-eicosatetraenoyl)-sn-glycerol + ATP = 1-octadecanoyl-2-(5Z,8Z,11Z,14Z-eicosatetraenoyl)-sn-glycero-3-phosphate + ADP + H(+) [RHEA:40323]
Member: diacylglycerol kinase (ATP) (EC 2.7.1.107). Genes: ENSOSIG00000019021.1 (A0A8C7ZFL5), ENSOSIG00000022814.1 (A0A8C7ZZ73), ENSOSIG00000009506.1 (A0A8C8DPC6)
  a 1,2-diacyl-sn-glycerol + ATP = a 1,2-diacyl-sn-glycero-3-phosphate + ADP + H(+) [RHEA:10272]
  1,2-di-(9Z-octadecenoyl)-sn-glycerol + ATP = 1,2-di-(9Z-octadecenoyl)-sn-glycero-3-phosphate + ADP + H(+) [RHEA:40327]
  1-octadecanoyl-2-(5Z,8Z,11Z,14Z-eicosatetraenoyl)-sn-glycerol + ATP = 1-octadecanoyl-2-(5Z,8Z,11Z,14Z-eicosatetraenoyl)-sn-glycero-3-phosphate + ADP + H(+) [RHEA:40323]
  1,2-didecanoyl-sn-glycerol + ATP = 1,2-didecanoyl-sn-glycero-3-phosphate + ADP + H(+) [RHEA:43428]
Member: diacylglycerol kinase (ATP) (EC 2.7.1.107); alkylglycerol kinase (EC 2.7.1.93). Genes: ENSOSIG00000022814.1 (A0A8C8A0X0)
  a 1,2-diacyl-sn-glycerol + ATP = a 1,2-diacyl-sn-glycero-3-phosphate + ADP + H(+) [RHEA:10272]
  1,2-di-(9Z-octadecenoyl)-sn-glycerol + ATP = 1,2-di-(9Z-octadecenoyl)-sn-glycero-3-phosphate + ADP + H(+) [RHEA:40327]
  1-octadecanoyl-2-(5Z,8Z,11Z,14Z-eicosatetraenoyl)-sn-glycerol + ATP = 1-octadecanoyl-2-(5Z,8Z,11Z,14Z-eicosatetraenoyl)-sn-glycero-3-phosphate + ADP + H(+) [RHEA:40323]
  1,2-didecanoyl-sn-glycerol + ATP = 1,2-didecanoyl-sn-glycero-3-phosphate + ADP + H(+) [RHEA:43428]
  a 1-O-alkyl-sn-glycerol + ATP = a 1-O-alkyl-sn-glycero-3-phosphate + ADP + H(+) [RHEA:16937]
  1-O-hexadecyl-2-acetyl-sn-glycerol + ATP = 1-O-hexadecyl-2-acetyl-sn-glycero-3-phosphate + ADP + H(+) [RHEA:41676]
  1-O-alkyl-2-acyl-sn-glycerol + ATP = 1-O-alkyl-2-acyl-sn-glycero-3-phosphate + ADP + H(+) [RHEA:44072]
  1-O-hexadecyl-sn-glycerol + ATP = 1-O-hexadecyl-sn-glycero-3-phosphate + ADP + H(+) [RHEA:41672]
  1-O-hexadecyl-2-(5Z,8Z,11Z,14Z-eicosatetraenoyl)-sn-glycerol + ATP = 1-O-hexadecyl-2-(5Z,8Z,11Z,14Z-eicosatetraenoyl)-sn-glycero-3-phosphate + ADP + H(+) [RHEA:40403]
  1-hexadecanoyl-2-(9Z-octadecenoyl)-sn-glycerol + ATP = 1-hexadecanoyl-2-(9Z-octadecenoyl)-sn-glycero-3-phosphate + ADP + H(+) [RHEA:43416]
  1-O-hexadecyl-2-(9Z-octadecenoyl)-sn-glycerol + ATP = 1-O-hexadecyl-2-(9Z-octadecenoyl)-sn-glycero-3-phosphate + ADP + H(+) [RHEA:40407]
  1,2-dihexadecanoyl-sn-glycerol + ATP = 1,2-dihexadecanoyl-sn-glycero-3-phosphate + ADP + H(+) [RHEA:63324]
  2-(9Z-octadecenoyl)-glycerol + ATP = 2-(9Z-octadecenoyl)-sn-glycero-3-phosphate + ADP + H(+) [RHEA:63328]
Member: diacylglycerol kinase (ATP) (EC 2.7.1.107); alkylglycerol kinase (EC 2.7.1.93). Genes: ENSOSIG00000022814.1 (A0A8C7ZXG0)
  a 1,2-diacyl-sn-glycerol + ATP = a 1,2-diacyl-sn-glycero-3-phosphate + ADP + H(+) [RHEA:10272]
  1,2-di-(9Z-octadecenoyl)-sn-glycerol + ATP = 1,2-di-(9Z-octadecenoyl)-sn-glycero-3-phosphate + ADP + H(+) [RHEA:40327]
  1-octadecanoyl-2-(5Z,8Z,11Z,14Z-eicosatetraenoyl)-sn-glycerol + ATP = 1-octadecanoyl-2-(5Z,8Z,11Z,14Z-eicosatetraenoyl)-sn-glycero-3-phosphate + ADP + H(+) [RHEA:40323]
  1,2-didecanoyl-sn-glycerol + ATP = 1,2-didecanoyl-sn-glycero-3-phosphate + ADP + H(+) [RHEA:43428]
  1-O-hexadecyl-2-acetyl-sn-glycerol + ATP = 1-O-hexadecyl-2-acetyl-sn-glycero-3-phosphate + ADP + H(+) [RHEA:41676]
  1-O-hexadecyl-sn-glycerol + ATP = 1-O-hexadecyl-sn-glycero-3-phosphate + ADP + H(+) [RHEA:41672]
  a 1-O-alkyl-sn-glycerol + ATP = a 1-O-alkyl-sn-glycero-3-phosphate + ADP + H(+) [RHEA:16937]
  1-O-alkyl-2-acyl-sn-glycerol + ATP = 1-O-alkyl-2-acyl-sn-glycero-3-phosphate + ADP + H(+) [RHEA:44072]
  1-O-hexadecyl-2-(9Z-octadecenoyl)-sn-glycerol + ATP = 1-O-hexadecyl-2-(9Z-octadecenoyl)-sn-glycero-3-phosphate + ADP + H(+) [RHEA:40407]
  1-O-hexadecyl-2-(5Z,8Z,11Z,14Z-eicosatetraenoyl)-sn-glycerol + ATP = 1-O-hexadecyl-2-(5Z,8Z,11Z,14Z-eicosatetraenoyl)-sn-glycero-3-phosphate + ADP + H(+) [RHEA:40403]
  1-hexadecanoyl-2-(9Z-octadecenoyl)-sn-glycerol + ATP = 1-hexadecanoyl-2-(9Z-octadecenoyl)-sn-glycero-3-phosphate + ADP + H(+) [RHEA:43416]
  2-(9Z-octadecenoyl)-glycerol + ATP = 2-(9Z-octadecenoyl)-sn-glycero-3-phosphate + ADP + H(+) [RHEA:63328]
  1,2-dihexadecanoyl-sn-glycerol + ATP = 1,2-dihexadecanoyl-sn-glycero-3-phosphate + ADP + H(+) [RHEA:63324]
Member: diacylglycerol kinase (ATP) (EC 2.7.1.107); acylglycerol kinase (EC 2.7.1.94); ceramide kinase (EC 2.7.1.138). Genes: ENSOSIG00000015586.1 (A0A8C8DUE7)
  a 1,2-diacyl-sn-glycerol + ATP = a 1,2-diacyl-sn-glycero-3-phosphate + ADP + H(+) [RHEA:10272]
  1,2-di-(9Z-octadecenoyl)-sn-glycerol + ATP = 1,2-di-(9Z-octadecenoyl)-sn-glycero-3-phosphate + ADP + H(+) [RHEA:40327]
  1-hexadecanoyl-sn-glycerol + ATP = 1-hexadecanoyl-sn-glycero-3-phosphate + ADP + H(+) [RHEA:43308]
  N-(hexanoyl)sphing-4-enine + ATP = N-hexanoylsphing-4-enine 1-phosphate + ADP + H(+) [RHEA:43312]
  2-(5Z,8Z,11Z,14Z-eicosatetraenoyl)-glycerol + ATP = 2-(5Z,8Z,11Z,14Z-eicosatetraenoyl)-sn-glycero-3-phosphate + ADP + H(+) [RHEA:43316]
  1-(9Z-octadecenoyl)-sn-glycerol + ATP = 1-(9Z-octadecenoyl)-sn-glycero-3-phosphate + ADP + H(+) [RHEA:41079]
  a 2-acylglycerol + ATP = a 2-acyl-sn-glycerol 3-phosphate + ADP + H(+) [RHEA:39847]
  a monoacylglycerol + ATP = a monoacyl-sn-glycero-3-phosphate + ADP + H(+) [RHEA:19293]
  an N-acylsphing-4-enine + ATP = an N-acylsphing-4-enine 1-phosphate + ADP + H(+) [RHEA:17929]
  a 1-acyl-sn-glycerol + ATP = a 1-acyl-sn-glycero-3-phosphate + ADP + H(+) [RHEA:33747]
  1-(5Z,8Z,11Z,14Z-eicosatetraenoyl)-sn-glycerol + ATP = 1-(5Z,8Z,11Z,14Z-eicosatetraenoyl)-sn-glycero-3-phosphate + ADP + H(+) [RHEA:43328]
Member: diacylglycerol O-acyltransferase (EC 2.3.1.20); retinol O-fatty-acyltransferase (EC 2.3.1.76). Genes: ENSOSIG00000008210.1 (A0A8C8DLJ3)
  an acyl-CoA + a 1,2-diacyl-sn-glycerol = a triacyl-sn-glycerol + CoA [RHEA:10868]
  1,3-di-(9Z-octadecenoyl)-glycerol + (9Z)-octadecenoyl-CoA = 1,2,3-tri-(9Z-octadecenoyl)-glycerol + CoA [RHEA:38435]
  hexadecan-1-ol + hexadecanoyl-CoA = hexadecyl hexadecanoate + CoA [RHEA:38167]
  1,2-di-(9Z-octadecenoyl)-sn-glycerol + hexadecanoyl-CoA = 1,2-di-(9Z)-octadecenoyl-3-hexadecanoyl-sn-glycerol + CoA [RHEA:38163]
  2-(9Z-octadecenoyl)-glycerol + (9Z)-octadecenoyl-CoA = 1,2-di-(9Z-octadecenoyl)-sn-glycerol + CoA [RHEA:37911]
  1-(9Z-octadecenoyl)-glycerol + (9Z)-octadecenoyl-CoA = 1,2-di-(9Z-octadecenoyl)-glycerol + CoA [RHEA:37915]
  all-trans-retinol + hexadecanoyl-CoA = all-trans-retinyl hexadecanoate + CoA [RHEA:38175]
  1,2-di-(9Z-octadecenoyl)-sn-glycerol + (9Z)-octadecenoyl-CoA = 1,2,3-tri-(9Z-octadecenoyl)-glycerol + CoA [RHEA:38219]
  1-octadecanoyl-2-(5Z,8Z,11Z,14Z-eicosatetraenoyl)-sn-glycerol + (9Z)-octadecenoyl-CoA = 1-octadecanoyl-2-(5Z,8Z,11Z,14Z)-eicosatetraenoyl-3-(9Z)-octadecenoyl-sn-glycerol + CoA [RHEA:38307]
  2,3-di-(9Z)-octadecenoyl-sn-glycerol + (9Z)-octadecenoyl-CoA = 1,2,3-tri-(9Z-octadecenoyl)-glycerol + CoA [RHEA:38439]
  1-O-(9Z-octadecenyl)-glycerol + (9Z)-octadecenoyl-CoA = 1-O-(9Z-octadecyl)-3-(9Z-octadecenoyl)-glycerol + CoA [RHEA:55340]
  13-cis-retinol + hexadecanoyl-CoA = 13-cis-retinyl hexadecanoate + CoA [RHEA:55296]
  hexadecane-1,2-diol + 2 hexadecanoyl-CoA = 1,2-O,O-dihexadecanoyl-1,2-hexadecanediol + 2 CoA [RHEA:38211]
  1,2-di-(9Z-octadecenoyl)-glycerol + (9Z)-octadecenoate + H(+) = 1,2,3-tri-(9Z-octadecenoyl)-glycerol + H2O [RHEA:38379]
  hexadecane-1,2-diol + hexadecanoyl-CoA = 2-hydroxyhexadecyl hexadecanoate + CoA [RHEA:38171]
  all-trans-retinol + an acyl-CoA = an all-trans-retinyl ester + CoA [RHEA:11488]
  1-O-(9Z-octadecyl)-3-(9Z-octadecenoyl)-glycerol + (9Z)-octadecenoyl-CoA = 1-O-(9Z-octadecenyl)-2,3-di-(9Z-octadecenoyl)glycerol + CoA [RHEA:55344]
  2-(9Z-octadecenoyl)-glycerol + hexadecanoyl-CoA = 1-hexadecanoyl-2-(9Z-octadecenoyl)-sn-glycerol + CoA [RHEA:38071]
Member: retinol O-fatty-acyltransferase (EC 2.3.1.76); diacylglycerol O-acyltransferase (EC 2.3.1.20). Genes: ENSOSIG00000008210.1 (A0A8C7XL96)
  hexadecan-1-ol + hexadecanoyl-CoA = hexadecyl hexadecanoate + CoA [RHEA:38167]
  hexadecane-1,2-diol + 2 hexadecanoyl-CoA = 1,2-O,O-dihexadecanoyl-1,2-hexadecanediol + 2 CoA [RHEA:38211]
  1,2-di-(9Z-octadecenoyl)-glycerol + (9Z)-octadecenoate + H(+) = 1,2,3-tri-(9Z-octadecenoyl)-glycerol + H2O [RHEA:38379]
  all-trans-retinol + an acyl-CoA = an all-trans-retinyl ester + CoA [RHEA:11488]
  2-(9Z-octadecenoyl)-glycerol + hexadecanoyl-CoA = 1-hexadecanoyl-2-(9Z-octadecenoyl)-sn-glycerol + CoA [RHEA:38071]
  1-O-(9Z-octadecenyl)-glycerol + (9Z)-octadecenoyl-CoA = 1-O-(9Z-octadecyl)-3-(9Z-octadecenoyl)-glycerol + CoA [RHEA:55340]
  hexadecane-1,2-diol + hexadecanoyl-CoA = 2-hydroxyhexadecyl hexadecanoate + CoA [RHEA:38171]
  all-trans-retinol + hexadecanoyl-CoA = all-trans-retinyl hexadecanoate + CoA [RHEA:38175]
  an acyl-CoA + a 1,2-diacyl-sn-glycerol = a triacyl-sn-glycerol + CoA [RHEA:10868]
  1-O-(9Z-octadecyl)-3-(9Z-octadecenoyl)-glycerol + (9Z)-octadecenoyl-CoA = 1-O-(9Z-octadecenyl)-2,3-di-(9Z-octadecenoyl)glycerol + CoA [RHEA:55344]
  1-octadecanoyl-2-(5Z,8Z,11Z,14Z-eicosatetraenoyl)-sn-glycerol + (9Z)-octadecenoyl-CoA = 1-octadecanoyl-2-(5Z,8Z,11Z,14Z)-eicosatetraenoyl-3-(9Z)-octadecenoyl-sn-glycerol + CoA [RHEA:38307]
  13-cis-retinol + hexadecanoyl-CoA = 13-cis-retinyl hexadecanoate + CoA [RHEA:55296]
  1,3-di-(9Z-octadecenoyl)-glycerol + (9Z)-octadecenoyl-CoA = 1,2,3-tri-(9Z-octadecenoyl)-glycerol + CoA [RHEA:38435]
  2,3-di-(9Z)-octadecenoyl-sn-glycerol + (9Z)-octadecenoyl-CoA = 1,2,3-tri-(9Z-octadecenoyl)-glycerol + CoA [RHEA:38439]
  1,2-di-(9Z-octadecenoyl)-sn-glycerol + hexadecanoyl-CoA = 1,2-di-(9Z)-octadecenoyl-3-hexadecanoyl-sn-glycerol + CoA [RHEA:38163]
  1,2-di-(9Z-octadecenoyl)-sn-glycerol + (9Z)-octadecenoyl-CoA = 1,2,3-tri-(9Z-octadecenoyl)-glycerol + CoA [RHEA:38219]
  2-(9Z-octadecenoyl)-glycerol + (9Z)-octadecenoyl-CoA = 1,2-di-(9Z-octadecenoyl)-sn-glycerol + CoA [RHEA:37911]
  1-(9Z-octadecenoyl)-glycerol + (9Z)-octadecenoyl-CoA = 1,2-di-(9Z-octadecenoyl)-glycerol + CoA [RHEA:37915]
Member: diacylglycerol O-acyltransferase (EC 2.3.1.20); retinol O-fatty-acyltransferase (EC 2.3.1.76). Genes: ENSOSIG00000008210.1 (A0A8C7XJR1)
  hexadecane-1,2-diol + 2 hexadecanoyl-CoA = 1,2-O,O-dihexadecanoyl-1,2-hexadecanediol + 2 CoA [RHEA:38211]
  13-cis-retinol + hexadecanoyl-CoA = 13-cis-retinyl hexadecanoate + CoA [RHEA:55296]
  2-(9Z-octadecenoyl)-glycerol + hexadecanoyl-CoA = 1-hexadecanoyl-2-(9Z-octadecenoyl)-sn-glycerol + CoA [RHEA:38071]
  hexadecan-1-ol + hexadecanoyl-CoA = hexadecyl hexadecanoate + CoA [RHEA:38167]
  1,2-di-(9Z-octadecenoyl)-glycerol + (9Z)-octadecenoate + H(+) = 1,2,3-tri-(9Z-octadecenoyl)-glycerol + H2O [RHEA:38379]
  1-O-(9Z-octadecenyl)-glycerol + (9Z)-octadecenoyl-CoA = 1-O-(9Z-octadecyl)-3-(9Z-octadecenoyl)-glycerol + CoA [RHEA:55340]
  1-octadecanoyl-2-(5Z,8Z,11Z,14Z-eicosatetraenoyl)-sn-glycerol + (9Z)-octadecenoyl-CoA = 1-octadecanoyl-2-(5Z,8Z,11Z,14Z)-eicosatetraenoyl-3-(9Z)-octadecenoyl-sn-glycerol + CoA [RHEA:38307]
  1,2-di-(9Z-octadecenoyl)-sn-glycerol + hexadecanoyl-CoA = 1,2-di-(9Z)-octadecenoyl-3-hexadecanoyl-sn-glycerol + CoA [RHEA:38163]
  all-trans-retinol + hexadecanoyl-CoA = all-trans-retinyl hexadecanoate + CoA [RHEA:38175]
  1-O-(9Z-octadecyl)-3-(9Z-octadecenoyl)-glycerol + (9Z)-octadecenoyl-CoA = 1-O-(9Z-octadecenyl)-2,3-di-(9Z-octadecenoyl)glycerol + CoA [RHEA:55344]
  hexadecane-1,2-diol + hexadecanoyl-CoA = 2-hydroxyhexadecyl hexadecanoate + CoA [RHEA:38171]
  2-(9Z-octadecenoyl)-glycerol + (9Z)-octadecenoyl-CoA = 1,2-di-(9Z-octadecenoyl)-sn-glycerol + CoA [RHEA:37911]
  1-(9Z-octadecenoyl)-glycerol + (9Z)-octadecenoyl-CoA = 1,2-di-(9Z-octadecenoyl)-glycerol + CoA [RHEA:37915]
  1,2-di-(9Z-octadecenoyl)-sn-glycerol + (9Z)-octadecenoyl-CoA = 1,2,3-tri-(9Z-octadecenoyl)-glycerol + CoA [RHEA:38219]
  2,3-di-(9Z)-octadecenoyl-sn-glycerol + (9Z)-octadecenoyl-CoA = 1,2,3-tri-(9Z-octadecenoyl)-glycerol + CoA [RHEA:38439]
  an acyl-CoA + a 1,2-diacyl-sn-glycerol = a triacyl-sn-glycerol + CoA [RHEA:10868]
  1,3-di-(9Z-octadecenoyl)-glycerol + (9Z)-octadecenoyl-CoA = 1,2,3-tri-(9Z-octadecenoyl)-glycerol + CoA [RHEA:38435]
  all-trans-retinol + an acyl-CoA = an all-trans-retinyl ester + CoA [RHEA:11488]
Member: diacylglycerol kinase (ATP) (EC 2.7.1.107). Genes: ENSOSIG00000006411.1 (A0A8C7XRJ9), ENSOSIG00000016314.1 (A0A8C7YWD6), ENSOSIG00000019021.1 (A0A8C7ZLF3), ENSOSIG00000006245.1 (A0A8C8DJN9)
  1,2-di-(9Z-octadecenoyl)-sn-glycerol + ATP = 1,2-di-(9Z-octadecenoyl)-sn-glycero-3-phosphate + ADP + H(+) [RHEA:40327]
  a 1,2-diacyl-sn-glycerol + ATP = a 1,2-diacyl-sn-glycero-3-phosphate + ADP + H(+) [RHEA:10272]
Member: diacylglycerol kinase (ATP) (EC 2.7.1.107). Genes: ENSOSIG00000009506.1 (A0A8C7XZH4), ENSOSIG00000019021.1 (A0A8C7ZF68), ENSOSIG00000022814.1 (A0A8C8E333)
  1,2-di-(9Z-octadecenoyl)-sn-glycerol + ATP = 1,2-di-(9Z-octadecenoyl)-sn-glycero-3-phosphate + ADP + H(+) [RHEA:40327]
  a 1,2-diacyl-sn-glycerol + ATP = a 1,2-diacyl-sn-glycero-3-phosphate + ADP + H(+) [RHEA:10272]
  1-octadecanoyl-2-(5Z,8Z,11Z,14Z-eicosatetraenoyl)-sn-glycerol + ATP = 1-octadecanoyl-2-(5Z,8Z,11Z,14Z-eicosatetraenoyl)-sn-glycero-3-phosphate + ADP + H(+) [RHEA:40323]
  1,2-didecanoyl-sn-glycerol + ATP = 1,2-didecanoyl-sn-glycero-3-phosphate + ADP + H(+) [RHEA:43428]
Member: diacylglycerol kinase (ATP) (EC 2.7.1.107); alkylglycerol kinase (EC 2.7.1.93). Genes: ENSOSIG00000022814.1 (A0A8C7ZX24)
  1,2-di-(9Z-octadecenoyl)-sn-glycerol + ATP = 1,2-di-(9Z-octadecenoyl)-sn-glycero-3-phosphate + ADP + H(+) [RHEA:40327]
  a 1,2-diacyl-sn-glycerol + ATP = a 1,2-diacyl-sn-glycero-3-phosphate + ADP + H(+) [RHEA:10272]
  1-octadecanoyl-2-(5Z,8Z,11Z,14Z-eicosatetraenoyl)-sn-glycerol + ATP = 1-octadecanoyl-2-(5Z,8Z,11Z,14Z-eicosatetraenoyl)-sn-glycero-3-phosphate + ADP + H(+) [RHEA:40323]
  1,2-didecanoyl-sn-glycerol + ATP = 1,2-didecanoyl-sn-glycero-3-phosphate + ADP + H(+) [RHEA:43428]
  1-O-hexadecyl-sn-glycerol + ATP = 1-O-hexadecyl-sn-glycero-3-phosphate + ADP + H(+) [RHEA:41672]
  1-O-alkyl-2-acyl-sn-glycerol + ATP = 1-O-alkyl-2-acyl-sn-glycero-3-phosphate + ADP + H(+) [RHEA:44072]
  1-O-hexadecyl-2-acetyl-sn-glycerol + ATP = 1-O-hexadecyl-2-acetyl-sn-glycero-3-phosphate + ADP + H(+) [RHEA:41676]
  a 1-O-alkyl-sn-glycerol + ATP = a 1-O-alkyl-sn-glycero-3-phosphate + ADP + H(+) [RHEA:16937]
  1-O-hexadecyl-2-(9Z-octadecenoyl)-sn-glycerol + ATP = 1-O-hexadecyl-2-(9Z-octadecenoyl)-sn-glycero-3-phosphate + ADP + H(+) [RHEA:40407]
  1-O-hexadecyl-2-(5Z,8Z,11Z,14Z-eicosatetraenoyl)-sn-glycerol + ATP = 1-O-hexadecyl-2-(5Z,8Z,11Z,14Z-eicosatetraenoyl)-sn-glycero-3-phosphate + ADP + H(+) [RHEA:40403]
  1-hexadecanoyl-2-(9Z-octadecenoyl)-sn-glycerol + ATP = 1-hexadecanoyl-2-(9Z-octadecenoyl)-sn-glycero-3-phosphate + ADP + H(+) [RHEA:43416]
  2-(9Z-octadecenoyl)-glycerol + ATP = 2-(9Z-octadecenoyl)-sn-glycero-3-phosphate + ADP + H(+) [RHEA:63328]
  1,2-dihexadecanoyl-sn-glycerol + ATP = 1,2-dihexadecanoyl-sn-glycero-3-phosphate + ADP + H(+) [RHEA:63324]
Member: diacylglycerol kinase (ATP) (EC 2.7.1.107); alkylglycerol kinase (EC 2.7.1.93). Genes: ENSOSIG00000022814.1 (A0A8C8E309)
  1,2-di-(9Z-octadecenoyl)-sn-glycerol + ATP = 1,2-di-(9Z-octadecenoyl)-sn-glycero-3-phosphate + ADP + H(+) [RHEA:40327]
  a 1,2-diacyl-sn-glycerol + ATP = a 1,2-diacyl-sn-glycero-3-phosphate + ADP + H(+) [RHEA:10272]
  1-octadecanoyl-2-(5Z,8Z,11Z,14Z-eicosatetraenoyl)-sn-glycerol + ATP = 1-octadecanoyl-2-(5Z,8Z,11Z,14Z-eicosatetraenoyl)-sn-glycero-3-phosphate + ADP + H(+) [RHEA:40323]
  1,2-didecanoyl-sn-glycerol + ATP = 1,2-didecanoyl-sn-glycero-3-phosphate + ADP + H(+) [RHEA:43428]
  1-O-hexadecyl-2-acetyl-sn-glycerol + ATP = 1-O-hexadecyl-2-acetyl-sn-glycero-3-phosphate + ADP + H(+) [RHEA:41676]
  1-O-hexadecyl-sn-glycerol + ATP = 1-O-hexadecyl-sn-glycero-3-phosphate + ADP + H(+) [RHEA:41672]
  a 1-O-alkyl-sn-glycerol + ATP = a 1-O-alkyl-sn-glycero-3-phosphate + ADP + H(+) [RHEA:16937]
  1-O-alkyl-2-acyl-sn-glycerol + ATP = 1-O-alkyl-2-acyl-sn-glycero-3-phosphate + ADP + H(+) [RHEA:44072]
  1-O-hexadecyl-2-(9Z-octadecenoyl)-sn-glycerol + ATP = 1-O-hexadecyl-2-(9Z-octadecenoyl)-sn-glycero-3-phosphate + ADP + H(+) [RHEA:40407]
  1-O-hexadecyl-2-(5Z,8Z,11Z,14Z-eicosatetraenoyl)-sn-glycerol + ATP = 1-O-hexadecyl-2-(5Z,8Z,11Z,14Z-eicosatetraenoyl)-sn-glycero-3-phosphate + ADP + H(+) [RHEA:40403]
  1-hexadecanoyl-2-(9Z-octadecenoyl)-sn-glycerol + ATP = 1-hexadecanoyl-2-(9Z-octadecenoyl)-sn-glycero-3-phosphate + ADP + H(+) [RHEA:43416]
  1,2-dihexadecanoyl-sn-glycerol + ATP = 1,2-dihexadecanoyl-sn-glycero-3-phosphate + ADP + H(+) [RHEA:63324]
  2-(9Z-octadecenoyl)-glycerol + ATP = 2-(9Z-octadecenoyl)-sn-glycero-3-phosphate + ADP + H(+) [RHEA:63328]
Member: diacylglycerol kinase (ATP) (EC 2.7.1.107); alkylglycerol kinase (EC 2.7.1.93). Genes: ENSOSIG00000022814.1 (A0A8C7ZX72)
  1,2-di-(9Z-octadecenoyl)-sn-glycerol + ATP = 1,2-di-(9Z-octadecenoyl)-sn-glycero-3-phosphate + ADP + H(+) [RHEA:40327]
  a 1,2-diacyl-sn-glycerol + ATP = a 1,2-diacyl-sn-glycero-3-phosphate + ADP + H(+) [RHEA:10272]
  1-octadecanoyl-2-(5Z,8Z,11Z,14Z-eicosatetraenoyl)-sn-glycerol + ATP = 1-octadecanoyl-2-(5Z,8Z,11Z,14Z-eicosatetraenoyl)-sn-glycero-3-phosphate + ADP + H(+) [RHEA:40323]
  1,2-didecanoyl-sn-glycerol + ATP = 1,2-didecanoyl-sn-glycero-3-phosphate + ADP + H(+) [RHEA:43428]
  1-O-alkyl-2-acyl-sn-glycerol + ATP = 1-O-alkyl-2-acyl-sn-glycero-3-phosphate + ADP + H(+) [RHEA:44072]
  1-O-hexadecyl-2-acetyl-sn-glycerol + ATP = 1-O-hexadecyl-2-acetyl-sn-glycero-3-phosphate + ADP + H(+) [RHEA:41676]
  1-O-hexadecyl-sn-glycerol + ATP = 1-O-hexadecyl-sn-glycero-3-phosphate + ADP + H(+) [RHEA:41672]
  a 1-O-alkyl-sn-glycerol + ATP = a 1-O-alkyl-sn-glycero-3-phosphate + ADP + H(+) [RHEA:16937]
  1-O-hexadecyl-2-(5Z,8Z,11Z,14Z-eicosatetraenoyl)-sn-glycerol + ATP = 1-O-hexadecyl-2-(5Z,8Z,11Z,14Z-eicosatetraenoyl)-sn-glycero-3-phosphate + ADP + H(+) [RHEA:40403]
  1-hexadecanoyl-2-(9Z-octadecenoyl)-sn-glycerol + ATP = 1-hexadecanoyl-2-(9Z-octadecenoyl)-sn-glycero-3-phosphate + ADP + H(+) [RHEA:43416]
  1-O-hexadecyl-2-(9Z-octadecenoyl)-sn-glycerol + ATP = 1-O-hexadecyl-2-(9Z-octadecenoyl)-sn-glycero-3-phosphate + ADP + H(+) [RHEA:40407]
  2-(9Z-octadecenoyl)-glycerol + ATP = 2-(9Z-octadecenoyl)-sn-glycero-3-phosphate + ADP + H(+) [RHEA:63328]
  1,2-dihexadecanoyl-sn-glycerol + ATP = 1,2-dihexadecanoyl-sn-glycero-3-phosphate + ADP + H(+) [RHEA:63324]
Member: diacylglycerol kinase (ATP) (EC 2.7.1.107). Genes: ENSOSIG00000004497.1 (A0A8C8DHU6)
  1,2-di-(9Z-octadecenoyl)-sn-glycerol + ATP = 1,2-di-(9Z-octadecenoyl)-sn-glycero-3-phosphate + ADP + H(+) [RHEA:40327]
  a 1,2-diacyl-sn-glycerol + ATP = a 1,2-diacyl-sn-glycero-3-phosphate + ADP + H(+) [RHEA:10272]
  1-octadecanoyl-2-(9Z,12Z)-octadecadienoyl-sn-glycerol + ATP = 1-octadecanoyl-2-(9Z,12Z-octadecadienoyl)-sn-glycero-3-phosphate + ADP + H(+) [RHEA:40339]
  1-eicosanoyl-2-(5Z,8Z,11Z,14Z)-eicosatetraenoyl-sn-glycerol + ATP = 1-eicosanoyl-2-(5Z,8Z,11Z,14Z)-eicosatetraenoyl-sn-glycero-3-phosphate + ADP + H(+) [RHEA:40331]
  1-hexadecanoyl-2-(5Z,8Z,11Z,14Z-eicosatetraenoyl)-sn-glycerol + ATP = 1-hexadecanoyl-2-(5Z,8Z,11Z,14Z-eicosatetraenoyl)-sn-glycero-3-phosphate + ADP + H(+) [RHEA:40335]
  1,2-di-(5Z,8Z,11Z,14Z)-eicosatetraenoyl-sn-glycerol + ATP = 1,2-di-(5Z,8Z,11Z,14Z)-eicosatetraenoyl-sn-glycero-3-phosphate + ADP + H(+) [RHEA:40351]
  1,2-di-(9Z,12Z-octadecadienoyl)-sn-glycerol + ATP = 1,2-di-(9Z,12Z-octadecadienoyl)-sn-glycero-3-phosphate + ADP + H(+) [RHEA:40355]
Member: diacylglycerol kinase (ATP) (EC 2.7.1.107); ceramide kinase (EC 2.7.1.138); acylglycerol kinase (EC 2.7.1.94). Genes: ENSOSIG00000015586.1 (A0A8C7YS52)
  1,2-di-(9Z-octadecenoyl)-sn-glycerol + ATP = 1,2-di-(9Z-octadecenoyl)-sn-glycero-3-phosphate + ADP + H(+) [RHEA:40327]
  a 1,2-diacyl-sn-glycerol + ATP = a 1,2-diacyl-sn-glycero-3-phosphate + ADP + H(+) [RHEA:10272]
  1-(9Z-octadecenoyl)-sn-glycerol + ATP = 1-(9Z-octadecenoyl)-sn-glycero-3-phosphate + ADP + H(+) [RHEA:41079]
  a 2-acylglycerol + ATP = a 2-acyl-sn-glycerol 3-phosphate + ADP + H(+) [RHEA:39847]
  a 1-acyl-sn-glycerol + ATP = a 1-acyl-sn-glycero-3-phosphate + ADP + H(+) [RHEA:33747]
  1-(5Z,8Z,11Z,14Z-eicosatetraenoyl)-sn-glycerol + ATP = 1-(5Z,8Z,11Z,14Z-eicosatetraenoyl)-sn-glycero-3-phosphate + ADP + H(+) [RHEA:43328]
  an N-acylsphing-4-enine + ATP = an N-acylsphing-4-enine 1-phosphate + ADP + H(+) [RHEA:17929]
  a monoacylglycerol + ATP = a monoacyl-sn-glycero-3-phosphate + ADP + H(+) [RHEA:19293]
  1-hexadecanoyl-sn-glycerol + ATP = 1-hexadecanoyl-sn-glycero-3-phosphate + ADP + H(+) [RHEA:43308]
  N-(hexanoyl)sphing-4-enine + ATP = N-hexanoylsphing-4-enine 1-phosphate + ADP + H(+) [RHEA:43312]
  2-(5Z,8Z,11Z,14Z-eicosatetraenoyl)-glycerol + ATP = 2-(5Z,8Z,11Z,14Z-eicosatetraenoyl)-sn-glycero-3-phosphate + ADP + H(+) [RHEA:43316]
